L-tryptophan degradation via kynurenine pathway in Pseudonocardia ammonioxydans

Class: Amino-acid degradation. Proteins placed by automatic annotation (unreviewed entries).

Sub-pathway: L-kynurenine from L-tryptophan
Step 1 of 2: tryptophan 2,3-dioxygenase (EC 1.13.11.11). Genes: kynA (SAMN05216207_1020122, A0A1I5BJI3)
  L-tryptophan + O2 = N-formyl-L-kynurenine [RHEA:24536]
